A KEGG organism pathway
Organism: Pectobacterium actinidiae (Prokaryotes > Bacteria > Enterobacteria > Pectobacterium)
Projected from a reference pathway through KEGG orthologs, so not all of it need apply to this organism.

## Reactions
Cyclohexane-1-carboxylate => trans-4-Hydroxycyclohexanecarboxylate. Cyclohexane-1-carboxylate + 2 Reduced ferredoxin + Oxygen + 2 H+ <=> trans-4-Hydroxycyclohexanecarboxylate + 2 Oxidized ferredoxin + H2O (R13327, EC 1.14.15.40). Catalysed by ferredoxin, 2Fe-2S: fdx (M9782_17675).
4-Hydroxy-2-oxopentanoate => Acetaldehyde + Pyruvate. Acetaldehyde + Pyruvate <=> 4-Hydroxy-2-oxopentanoate (R00750, EC 4.1.3.39). Catalysed by 4-hydroxy 2-oxovalerate aldolase: M9782_09115.
2-Hydroxymuconate <=> gamma-Oxalocrotonate (R03966, EC 5.3.2.6). Catalysed by 4-oxalocrotonate tautomerase: M9782_06285, pptA (M9782_12830), M9782_14505.
3-Oxoadipyl-CoA => Succinyl-CoA + Acetyl-CoA. Succinyl-CoA + Acetyl-CoA <=> CoA + 3-Oxoadipyl-CoA (R00829, EC 2.3.1.16). Catalysed by acetyl-CoA acyltransferase: fadA (M9782_03235), fadI (M9782_16725).
3-Carboxy-cis,cis-muconate => 2-Carboxy-2,5-dihydro-5-oxofuran-2-acetate. 2-Carboxy-2,5-dihydro-5-oxofuran-2-acetate <=> 3-Carboxy-cis,cis-muconate (R03307, EC 5.5.1.2). Catalysed by 3-carboxy-cis,cis-muconate cycloisomerase: M9782_10030.
Parapyruvate => Pyruvate. Parapyruvate <=> 2 Pyruvate (R00008, EC 4.1.3.17). Catalysed by 4-hydroxy-4-methyl-2-oxoglutarate aldolase: M9782_06790.
3-Hydroxypimeloyl-CoA => 3-Oxopimeloyl-CoA. 3-Hydroxypimeloyl-CoA + NAD+ <=> 3-Oxopimeloyl-CoA + NADH + H+ (R05305, EC 1.1.1.35). Catalysed by 3-hydroxyacyl-CoA dehydrogenase / enoyl-CoA hydratase / 3-hydroxybutyryl-CoA epimerase: fadJ (M9782_16720); 3-hydroxyacyl-CoA dehydrogenase / enoyl-CoA hydratase / 3-hydroxybutyryl-CoA epimerase / enoyl-CoA isomerase: fadB (M9782_03240).
3-Oxopimeloyl-CoA => Glutaryl-CoA. 3-Oxopimeloyl-CoA + CoA <=> Glutaryl-CoA + Acetyl-CoA (R05586, EC 2.3.1.16). Catalysed by acetyl-CoA acyltransferase: fadA, fadI.
Crotonoyl-CoA => (S)-3-Hydroxybutanoyl-CoA. (S)-3-Hydroxybutanoyl-CoA <=> Crotonoyl-CoA + H2O (R03026, EC 4.2.1.17). Catalysed by 3-hydroxyacyl-CoA dehydrogenase / enoyl-CoA hydratase / 3-hydroxybutyryl-CoA epimerase: fadJ; 3-hydroxyacyl-CoA dehydrogenase / enoyl-CoA hydratase / 3-hydroxybutyryl-CoA epimerase / enoyl-CoA isomerase: fadB.
Acetoacetyl-CoA => Acetyl-CoA. 2 Acetyl-CoA <=> CoA + Acetoacetyl-CoA (R00238, EC 2.3.1.16, 2.3.1.9). Catalysed by acetyl-CoA C-acetyltransferase: M9782_08360; acetyl-CoA acyltransferase: fadA, fadI.
4-Carboxy-4-hydroxy-2-oxoadipate <=> Oxaloacetate + Pyruvate (R00350, EC 4.1.3.17). Catalysed by 4-hydroxy-4-methyl-2-oxoglutarate aldolase: M9782_06790.

Name of this pathway: Benzoate degradation - Pectobacterium actinidiae
KEGG pathway pacb00362
Class: Metabolism > Xenobiotics biodegradation and metabolism
